Oxidative phosphorylation in Gigaspora rosea

Class: Energy metabolism. Proteins placed by automatic annotation (unreviewed entries).

Member: cytochrome-c oxidase (EC 7.1.1.9). Genes: cox1 (H9EBC1)
  4 Fe(II)-[cytochrome c] + O2 + 8 H(+)(in) = 4 Fe(III)-[cytochrome c] + 2 H2O + 4 H(+)(out) [RHEA:11436]
Other members. Genes: C2G38_2198179 (A0A397USV3), C2G38_1955540 (A0A397VU06), C2G38_2012665 (A0A397W173), C2G38_1995311 (A0A397WBY5)
